One subsystem of EMBL GEMs Ralstonia mannitolilytica SN82F48, a genome-scale metabolic model of Ralstonia mannitolilytica SN82F48: 3 reactions and 2 genes.
The model file names no subsystems; reactions are grouped by the subsystem or pathway that their identifiers have in BiGG, VMH, KEGG or MetaCyc, so a group may be only a fragment of its pathway.

1. DCTP deaminase, EC 3.5.4.13
   CTP + H+ + H2O => Ammonium + UTP  (cytosol)
   Genes: dcd

2. Nucleoside-triphosphatase (UTP), EC 3.6.1.5
   H2O + UTP => H+ + Phosphate + UDP  (cytosol)
   Genes: TK49_RS12980

3. Pyruvate kinase(5), EC 2.7.1.40
   H+ + IDP + Phosphoenolpyruvate => ITP + Pyruvate  (cytosol)

Genes: dcd, TK49_RS12980

Subsystem: Pyrimidine metabolism